Lipoic acid metabolism - Corynebacterium riegelii
KEGG pathway crie00785
Organism: Corynebacterium riegelii (Prokaryotes > Bacteria > Actinomycetota > Corynebacterium)
The steps and any description are KEGG's general ones. This genome's genes are matched to them by orthology.
Only part of this genome's gene assignments is listed here.
Class: Metabolism > Metabolism of cofactors and vitamins

## Pyruvate oxidation, pyruvate => acetyl-CoA (module M00307, complete in this genome)
Step 1: Pyruvate + Thiamin diphosphate => 2-(alpha-Hydroxyethyl)thiamine diphosphate. Pyruvate + Thiamin diphosphate <=> 2-(alpha-Hydroxyethyl)thiamine diphosphate + CO2 (R00014, EC 1.2.4.1). Catalysed by pyruvate dehydrogenase E1 component: AK829_01095.
Step 2: 2-(alpha-Hydroxyethyl)thiamine diphosphate + Enzyme N6-(lipoyl)lysine <=> [Dihydrolipoyllysine-residue acetyltransferase] S-acetyldihydrolipoyllysine + Thiamin diphosphate (R03270, EC 1.2.4.1). Catalysed by pyruvate dehydrogenase E1 component: AK829_01095.
Step 3: [Dihydrolipoyllysine-residue acetyltransferase] S-acetyldihydrolipoyllysine => Acetyl-CoA + Enzyme N6-(dihydrolipoyl)lysine. Acetyl-CoA + Enzyme N6-(dihydrolipoyl)lysine <=> CoA + [Dihydrolipoyllysine-residue acetyltransferase] S-acetyldihydrolipoyllysine (R02569, EC 2.3.1.12). Catalysed by pyruvate dehydrogenase E2 component (dihydrolipoyllysine-residue acetyltransferase): AK829_01365.
* Alternative to steps 1-3: Pyruvate => Acetyl-CoA. Pyruvate + CoA + NAD+ <=> Acetyl-CoA + CO2 + NADH + H+ (R00209, EC 1.2.1.104). Catalysed by pyruvate dehydrogenase E1 component: AK829_01095; dihydrolipoyl dehydrogenase: AK829_08860; pyruvate dehydrogenase E2 component (dihydrolipoyllysine-residue acetyltransferase): AK829_01365.
Step 4: Enzyme N6-(dihydrolipoyl)lysine <=> Enzyme N6-(lipoyl)lysine. Enzyme N6-(dihydrolipoyl)lysine + NAD+ <=> Enzyme N6-(lipoyl)lysine + NADH + H+ (R07618, EC 1.8.1.4). Catalysed by dihydrolipoyl dehydrogenase: AK829_08860.

## Lipoic acid biosynthesis, plants and bacteria, octanoyl-ACP => dihydrolipoyl-E2/H (module M00881, complete in this genome)
Step 1: Octanoyl-[acp] => [Lipoyl-carrier protein E2]-N6-octanoyl-L-lysine. Octanoyl-[acp] + Lipoyl-carrier protein E2 <=> [Lipoyl-carrier protein E2]-N6-octanoyl-L-lysine + Acyl-carrier protein (R12427, EC 2.3.1.181). Catalysed by lipoyl(octanoyl) transferase: AK829_01295.
Step 2: [Lipoyl-carrier protein E2]-N6-octanoyl-L-lysine => Enzyme N6-(dihydrolipoyl)lysine. [Lipoyl-carrier protein E2]-N6-octanoyl-L-lysine + [Fe-S] cluster scaffold protein carrying a [4Fe-4S]2+ cluster + 2 S-Adenosyl-L-methionine + 2 Reduced [2Fe-2S] ferredoxin + 8 H+ <=> Enzyme N6-(dihydrolipoyl)lysine + [Fe-S] cluster scaffold protein + 2 Hydrogen sulfide + 4 Fe2+ + 2 L-Methionine + 2 5'-Deoxyadenosine + 2 Oxidized [2Fe-2S] ferredoxin (R12423, EC 2.8.1.8). Catalysed by lipoyl synthase: AK829_01290.
Step 3: From the substrate of step 1: Octanoyl-[acp] => [Glycine cleavage system H]-N6-octanoyl-L-lysine. Octanoyl-[acp] + Glycine cleavage system H <=> [Glycine cleavage system H]-N6-octanoyl-L-lysine + Acyl-carrier protein (R12428, EC 2.3.1.181). Catalysed by lipoyl(octanoyl) transferase: AK829_01295.
Step 4: [Glycine cleavage system H]-N6-octanoyl-L-lysine => Dihydrolipoylprotein. [Glycine cleavage system H]-N6-octanoyl-L-lysine + [Fe-S] cluster scaffold protein carrying a [4Fe-4S]2+ cluster + 2 S-Adenosyl-L-methionine + 2 Reduced [2Fe-2S] ferredoxin + 8 H+ <=> Dihydrolipoylprotein + [Fe-S] cluster scaffold protein + 2 Hydrogen sulfide + 4 Fe2+ + 2 L-Methionine + 2 5'-Deoxyadenosine + 2 Oxidized [2Fe-2S] ferredoxin (R12424, EC 2.8.1.8). Catalysed by lipoyl synthase: AK829_01290.

## Glycine cleavage system (module M00621, complete in this genome)
Step 1: Glycine + Lipoylprotein <=> [Protein]-S8-aminomethyldihydrolipoyllysine + CO2 (R03425, EC 1.4.4.2). Catalysed by glycine cleavage system P protein (glycine dehydrogenase): AK829_01360.
Step 2: [Protein]-S8-aminomethyldihydrolipoyllysine + Tetrahydrofolate <=> Dihydrolipoylprotein + 5,10-Methylenetetrahydrofolate + Ammonia (R04125, EC 2.1.2.10). Catalysed by glycine cleavage system T protein (aminomethyltransferase): AK829_01355.
Step 3: Dihydrolipoylprotein <=> Lipoylprotein. Dihydrolipoylprotein + NAD+ <=> Lipoylprotein + NADH + H+ (R03815, EC 1.8.1.4). Catalysed by dihydrolipoyl dehydrogenase: AK829_08860.
Step 4: From the substrate of step 2: Glycine + Tetrahydrofolate => Ammonia + 5,10-Methylenetetrahydrofolate. Glycine + Tetrahydrofolate + NAD+ <=> 5,10-Methylenetetrahydrofolate + Ammonia + CO2 + NADH + H+ (R01221, EC 1.4.1.27). Catalysed by glycine cleavage system P protein (glycine dehydrogenase): AK829_01360; dihydrolipoyl dehydrogenase: AK829_08860; glycine cleavage system T protein (aminomethyltransferase): AK829_01355; glycine cleavage system H protein: AK829_01350.

## Further reactions
* 2-Oxoglutarate + Thiamin diphosphate => 3-Carboxy-1-hydroxypropyl-ThPP. 2-Oxoglutarate + Thiamin diphosphate <=> 3-Carboxy-1-hydroxypropyl-ThPP + CO2 (R00621, EC 1.2.4.2). Catalysed by multifunctional 2-oxoglutarate metabolism enzyme: kgd (AK829_04945).
* 3-Carboxy-1-hydroxypropyl-ThPP + Enzyme N6-(lipoyl)lysine <=> [Dihydrolipoyllysine-residue succinyltransferase] S-succinyldihydrolipoyllysine + Thiamin diphosphate (R03316, EC 1.2.4.2). Catalysed by multifunctional 2-oxoglutarate metabolism enzyme: kgd.
* [Dihydrolipoyllysine-residue succinyltransferase] S-succinyldihydrolipoyllysine => Succinyl-CoA + Enzyme N6-(dihydrolipoyl)lysine. Succinyl-CoA + Enzyme N6-(dihydrolipoyl)lysine <=> CoA + [Dihydrolipoyllysine-residue succinyltransferase] S-succinyldihydrolipoyllysine (R02570, EC 2.3.1.61). Catalysed by multifunctional 2-oxoglutarate metabolism enzyme: kgd.

## Modules complete in this genome
* Glycine cleavage system (M00621)
* Pyruvate oxidation, pyruvate => acetyl-CoA (M00307)
* Lipoic acid biosynthesis, plants and bacteria, octanoyl-ACP => dihydrolipoyl-E2/H (M00881)
